Organism: Babesia microti strain RI. Proteins placed by automatic annotation (unreviewed entries).

Sub-pathway: glutathione from L-cysteine and L-glutamate
Step 1 of 2: glutamate--cysteine ligase (EC 6.3.2.2). Genes: BMR1_02g02280 (A0A1R4AAG9)
  L-cysteine + L-glutamate + ATP = gamma-L-glutamyl-L-cysteine + ADP + phosphate + H(+) [RHEA:13285]
Step 2 of 2: glutathione synthase (EC 6.3.2.3). Genes: BMR1_02g00740 (I7I8L7)
  gamma-L-glutamyl-L-cysteine + glycine + ATP = glutathione + ADP + phosphate + H(+) [RHEA:13557]

Pathway: glutathione biosynthesis (sulfur metabolism) in Babesia microti strain RI.
